One subsystem of EMBL GEMs Pseudonocardia thermophila DSM 43832, a genome-scale metabolic model of Pseudonocardia thermophila DSM 43832: 12 reactions and 1 gene.
The model file names no subsystems; reactions are grouped by the subsystem or pathway that their identifiers have in BiGG, VMH, KEGG or MetaCyc, so a group may be only a fragment of its pathway.

- 3-Methylbutanoic acid [extracellular space] <=> 3-Methylbutanoic acid [periplasm]. 3-methylbutanoic acid transport via diffusion (extracellular to periplasm), no gene assigned.
- 3-Oxoadipate [extracellular space] <=> 3-Oxoadipate [periplasm]. 3OXOADPt LPAREN ex RPAREN, no gene assigned.
- 4-Hydroxybenzaldehyde [extracellular space] <=> 4-Hydroxybenzaldehyde [periplasm]. 4-hydroxybenzaldehyde transport via diffusion (extracellular to periplasm), no gene assigned.
- Arsenate [extracellular space] <=> Arsenate [periplasm]. Arsenate transporter (extracellular to periplasm), no gene assigned.
- Benzoate [extracellular space] <=> Benzoate [periplasm]. Benzoate transport via diffusion (extracellular to periplasm), no gene assigned.
- Fe-enterobactin [extracellular space] + H+ [periplasm] => H+ [cytosol] + Fe-enterobactin [periplasm]. Fe-enterobactin transport via ton system (extracellular), no gene assigned.
- 4-Hydroxyphenylacetate [extracellular space] <=> 4-Hydroxyphenylacetate [periplasm]. 4-hydroxyphenylacetate transport via diffusion (extracellular to periplasm), encoded by WP_073457001.1.
- M-Xylene [extracellular space] <=> M-Xylene [periplasm]. Xylt1, no gene assigned.
- Protoheme [periplasm] => Protoheme [extracellular space]. Protoheme transport irreversible out via diffusion (periplasm to extracellular), no gene assigned.
- P-methyltoluene [extracellular space] <=> P-methyltoluene [periplasm]. P Xylt1, no gene assigned.
- H+ [periplasm] + Salmochelin-S4-Fe-III [extracellular space] => H+ [cytosol] + Salmochelin-S4-Fe-III [periplasm]. Salmochelin S4 Fe III transport via ton system extracellular, no gene assigned.
- Vanillate [extracellular space] <=> Vanillate [periplasm]. Vanillate transport via diffusion  extracellular to periplasm, no gene assigned.

Subsystem: Transport, Outer Membrane